# Glycosylphosphatidylinositol (GPI)-anchor biosynthesis - Piliocolobus tephrosceles (Ugandan red Colobus)
KEGG pathway pteh00563
Organism: Piliocolobus tephrosceles (Ugandan red Colobus) (Eukaryotes > Animals > Mammals > Primates)
The steps and any description are KEGG's general ones. This genome's genes are matched to them by orthology.
Class: Metabolism > Glycan biosynthesis and metabolism

[GPI-anchor biosynthesis, core oligosaccharide (module M00065, complete in this genome)]
(1) 1-Phosphatidyl-D-myo-inositol => (GlcNAc)1 (Ino-P)1. UDP-N-acetyl-D-glucosamine + 1-Phosphatidyl-D-myo-inositol <=> UDP + G00143 (R05916, EC 2.4.1.198). Catalysed by phosphatidylinositol N-acetylglucosaminyltransferase subunit A: PIGA (111531677); phosphatidylinositol N-acetylglucosaminyltransferase subunit H: PIGH (111519977); phosphatidylinositol N-acetylglucosaminyltransferase subunit C: PIGC (111539341); phosphatidylinositol N-acetylglucosaminyltransferase subunit Q: PIGQ (111524139); phosphatidylinositol N-acetylglucosaminyltransferase subunit P: PIGP (111525831), 111548030; dolichol phosphate-mannose biosynthesis regulatory protein: DPM2 (111545891); phosphatidylinositol N-acetylglucosaminyltransferase subunit Y: PIGY (111528668).
(2) (GlcNAc)1 (Ino-P)1 => (GlcN)1 (Ino-P)1. G00143 + H2O <=> G00144 + Acetate (R05917, EC 3.5.1.89). Catalysed by N-acetylglucosaminylphosphatidylinositol deacetylase: PIGL (111526451).
(3) (GlcN)1 (Ino-P)1 => (GlcN)1 (Ino(acyl)-P)1. G00144 + Palmitoyl-CoA <=> G00145 + CoA (R05918, EC 2.3.-.-). Catalysed by glucosaminylphosphatidylinositol acyltransferase: PIGW (111537676).
(4) (GlcN)1 (Ino(acyl)-P)1 => (GlcN)1 (Ino(acyl)-P)1 (Man)1. Dolichyl phosphate D-mannose + G00145 <=> Dolichyl phosphate + G00146 (R05919, EC 2.4.1.-). Catalysed by GPI mannosyltransferase 1 subunit M: PIGM (111543863); GPI mannosyltransferase 1 subunit X: PIGX (111544238).
(5) (GlcN)1 (Ino(acyl)-P)1 (Man)1 <=> (GlcN)1 (Ino(acyl)-P)1 (Man)2. G00146 + Dolichyl phosphate D-mannose <=> G13128 + Dolichyl phosphate (R12350, EC 2.4.1.-). Catalysed by GPI mannosyltransferase 2: PIGV (111547641).
(6) (GlcN)1 (Ino(acyl)-P)1 (Man)2 <=> (GlcN)1 (Ino(acyl)-P)1 (Man)2 (EtN)1 (P)1. G13128 + Phosphatidylethanolamine <=> G00148 + 1,2-Diacyl-sn-glycerol (R12351, EC 2.7.-.-). Catalysed by GPI ethanolamine phosphate transferase 1: PIGN (111546847).
(7) (GlcN)1 (Ino(acyl)-P)1 (Man)2 (EtN)1 (P)1 => (GlcN)1 (Ino(acyl)-P)1 (Man)3 (EtN)1 (P)1. Dolichyl phosphate D-mannose + G00148 <=> Dolichyl phosphate + G00149 (R05922, EC 2.4.1.-). Catalysed by GPI mannosyltransferase 3: PIGB (111553652).
(8) (GlcN)1 (Ino(acyl)-P)1 (Man)3 (EtN)1 (P)1 => (GlcN)1 (Ino(acyl)-P)1 (Man)3 (EtN)2 (P)2. Phosphatidylethanolamine + G00149 <=> 1,2-Diacyl-sn-glycerol + G13044 (R08107, EC 2.7.-.-). Catalysed by GPI ethanolamine phosphate transferase 2/3 subunit F: PIGF (111550411); GPI ethanolamine phosphate transferase 3 subunit O: PIGO (111536775).
(9) (GlcN)1 (Ino(acyl)-P)1 (Man)3 (EtN)2 (P)2 => (GlcN)1 (Ino(acyl)-P)1 (Man)3 (EtN)3 (P)3. Phosphatidylethanolamine + G13044 <=> 1,2-Diacyl-sn-glycerol + G13152 (R12702, EC 2.7.-.-). Catalysed by GPI ethanolamine phosphate transferase 2/3 subunit F: PIGF; ethanolamine phosphate transferase 2 subunit G: PIGG (111539033).

[GPI-anchor remodeling (module M00983, complete in this genome)]
(1) C22970 => C22971. C22970 + H2O <=> C22971 + Hexadecanoic acid (R13398, EC 3.-.-.-). Catalysed by GPI inositol-deacylase: PGAP1 (111546534).
(2) C22971 => C22963. C22971 + H2O <=> C22963 + Ethanolamine phosphate (R13399, EC 3.1.-.-). Catalysed by ethanolamine phosphate phosphodiesterase: MPPE1 (111553604).
(3) C22963 => C22964. C22963 + H2O <=> C22964 + Unsaturated fatty acid (R13394, EC 3.1.1.-). Catalysed by post-GPI attachment to proteins factor 3: PGAP3 (111537466).
(4) C22964 => C22965. C22964 + Stearoyl-CoA <=> C22965 + CoA (R13396, EC 2.3.1.-). Catalysed by post-GPI attachment to proteins factor 2: PGAP2 (111540909).

[Further reactions]
- (GlcN)1 (Ino-P)1 => 6-(alpha-D-glucosaminyl)-1D-myo-inositol. G00144 + H2O <=> 6-(alpha-D-glucosaminyl)-1D-myo-inositol + Phosphatidate (R06623, EC 3.1.4.50). Catalysed by glycosylphosphatidylinositol phospholipase D: GPLD1 (111541103).
- Dolichyl phosphate D-mannose + (GlcN)1 (Ino(acyl)-P)1 (Man)3 (EtN)1 (P)1 => (GlcN)1 (Ino(acyl)-P)1 (Man)4 (EtN)1 (P)1. Dolichyl phosphate D-mannose + G00149 <=> Dolichyl phosphate + G00140 (R07129, EC 2.4.1.-). Catalysed by GPI mannosyltransferase 4: PIGZ (111544324).
- (GlcN)1 (Ino(acyl)-P)1 (Man)4 (EtN)1 (P)1 + Phosphatidylethanolamine => (GlcN)1 (Ino(acyl)-P)1 (Man)4 (EtN)2 (P)2. Phosphatidylethanolamine + G00140 <=> 1,2-Diacyl-sn-glycerol + G00141 (R05923, EC 2.7.-.-). Catalysed by GPI ethanolamine phosphate transferase 2/3 subunit F: PIGF; GPI ethanolamine phosphate transferase 3 subunit O: PIGO.
- (GlcN)1 (Ino(acyl)-P)1 (Man)4 (EtN)2 (P)2 + Phosphatidylethanolamine => (GlcN)1 (Ino(acyl)-P)1 (Man)4 (EtN)3 (P)3. Phosphatidylethanolamine + G00141 <=> 1,2-Diacyl-sn-glycerol + G00151 (R05924, EC 2.7.-.-). Catalysed by GPI ethanolamine phosphate transferase 2/3 subunit F: PIGF; ethanolamine phosphate transferase 2 subunit G: PIGG.
- C22972 => Hexadecanoic acid + C22966. C22972 + H2O <=> C22966 + Hexadecanoic acid (R12687, EC 3.-.-.-). Catalysed by GPI inositol-deacylase: PGAP1.
- C22966 => C22967. C22966 + H2O <=> C22967 + Unsaturated fatty acid (R13395, EC 3.1.1.-). Catalysed by post-GPI attachment to proteins factor 3: PGAP3.
- (GlcN)1 (Man)3 (EtN)2 (P)2 (protein)1 (Ino-P)1 => (GalNAc)1 (GlcN)1 (Man)3 (EtN)2 (P)2 (protein)1 (Ino-P)1. UDP-N-acetyl-D-galactosamine + G13046 <=> UDP + G13350 (R13390). Catalysed by post-GPI attachment to proteins factor 4: PGAP4 (111536244).
- (GalNAc)1 (GlcN)1 (Man)3 (EtN)2 (P)2 (protein)1 (Ino-P)1 => (Gal)1 (GalNAc)1 (GlcN)1 (Man)3 (EtN)2 (P)2 (protein)1 (Ino-P)1. UDP-D-galactose + G13350 <=> UDP + G13351 (R13391, EC 2.4.1.62). Catalysed by ganglioside galactosyltransferase: B3GALT4 (111542919).

[Other genes on the map]
- GPAA1 (111523555): GPI-anchor transamidase subunit GAA1 [K05289]
- PIGK (111540723): GPI-anchor transamidase subunit K [K05290]
- PIGS (111520766): GPI-anchor transamidase subunit S [K05291]
- PIGT (111553310): GPI-anchor transamidase subunit T [K05292]
- PIGU (111548164): GPI-anchor transamidase subunit U [K05293]

[Modules complete in this genome]
- GPI-anchor biosynthesis, core oligosaccharide (M00065)
- GPI-anchor remodeling (M00983)
